Target: Lratd2
Organism: Rattus norvegicus (translated from human by orthology)
Evidence: text mining, prediction, high-throughput screens or automatic expansion of pathway diagrams; not curated as such by hand
Identifier: D3ZV96

Text-mined or predicted regulation:
Transcription factors without a cited paper, each regulates transcription of Lratd2: A0A8I5ZMQ8, Esr1, Gata3, Mitf, Tfap2c, Tp53 [PAZAR, DoRothEA confidence D]; Egr1 [JASPAR, PAZAR, DoRothEA confidence C]; Foxa1 [ARACNe-GTEx, ENCODE-proximal, PAZAR, DoRothEA confidence D]; Hnf1b, Pax6 [ReMap, DoRothEA confidence D]